Chlorophyll degradation in Beta vulgaris subsp. vulgaris

Class: Porphyrin-containing compound metabolism. Proteins placed by automatic annotation (unreviewed entries).

Member: chlorophyllase (EC 3.1.1.14). Genes: BVRB_5g124060 (A0A0J8BCG5)
  a chlorophyll + H2O = a chlorophyllide + phytol + H(+) [RHEA:19605]
Other members. Genes: BVRB_2g033410 (A0A0J8FQE7)
